Pathway: Quorum sensing - Erwinia amylovora ATCC 49946
KEGG pathway eay02024
Organism: Erwinia amylovora ATCC 49946 (Prokaryotes > Bacteria > Enterobacteria > Erwinia)
Genes are placed on KEGG's reference pathway by orthology. The organism may not use every step.
Class: Cellular Processes > Cellular community - prokaryotes

Quorum sensing (QS) is a regulatory system that allows bacteria to share information about cell density and adjust gene expression accordingly. All QS bacteria produce and release chemical signal molecules called autoinducers (AIs) that increase in concentration as a function of cell density. The most commonly studied AIs belong to one of the following three categories: acylated homoserine lactones, also referred to as AI-1, used by Gram-negative bacteria; peptide signals, used by Gram-positive bacteria; and AI-2, used by both Gram-negative and Gram-positive bacteria. QS can be divided into at least 4 steps: production of AIs by the bacterial cell; release of AIs, either actively or passively, into the surrounding environment; recognition of AIs by specific receptors; and leading to changes in gene regulation once they exceed a threshold concentration. The processes controlled by QS include virulence, competence, conjugation, antibiotic production, motility, sporulation, and biofilm formation.

[Interactions and regulation (reference wiring, genes placed by orthology)]
* EAM_2501 [glrK] activates EAM_2499 [glrR] by phosphorylation.
* luxS is linked to R-THMF (relation type not given).
* crp induces expression of zur.

[Genes]
* luxS (EAM_2633): autoinducer-2 production protein LuxS [K07173; EC 4.4.1.21]
* hfq (EAM_0436): protein Hfq (host factor-I protein) [K03666]
* trpE (EAM_1877): anthranilate synthase component I [K01657; EC 4.1.3.27]
* trpG (EAM_1878): anthranilate synthase component II (Glutamine amidotransferase) [K01658; EC 4.1.3.27]
* EAM_1401: autoinducer synthesis protein [K13061; EC 2.3.1.184]
* aroG (EAM_1191): phospho-2-dehydro-3-deoxyheptonate aldolase,Phe-sensitive [K01626; EC 2.5.1.54]
* aroF (EAM_2621): phospho-2-dehydro-3-deoxyheptonate aldolase,Tyr-sensitive [K01626; EC 2.5.1.54]
* EAM_2501: two-component sensor kinase [K07711; EC 2.7.13.3]
* EAM_2499: two-component system response regulator [K07715]
* flhD (EAM_2034): flagellar transcriptional activator [K02403]
* flhD (EAM_2542): transcriptional activator [K02403]
* flhC (EAM_2033): flagellar transcriptional activator [K02402]
* flhC (EAM_2541): flagellar transcriptional activator [K02402]
* kdpE (EAM_1157): kdp operon transcriptional regulator (two-component response regulator) [K07667]
* expR (EAM_1400): LuxR-family transcriptional regulator [K07782]
* EAM_2306: putative ABC transporter, substrate-binding protein [K02055]
* EAM_2308: putative ABC transporter, permease protein [K02053]
* EAM_2307: putative ABC transporter, permease protein [K02054]
* EAM_2303: ABC-transporter, ATP-binding protein [K02052]
* livJ (EAM_3290): high-affinity branched-chain amino acid ABC transporter, substrate-binding protein [K01999]
* livH (EAM_3289): high-affinity branched-chain amino acid ABC transporter, permease protein [K01997]
* livM (EAM_3288): high-affinity branched-chain amino acid ABC transporter, permease protein [K01998]
* livG (EAM_3287): high-affinity branched-chain amino acid ABC transporter, ATP-binding protein [K01995]
* livF (EAM_3286): high-affinity branched-chain amino acid ABC transporter, ATP-binding protein [K01996]
* rcsA (EAM_1482): colanic acid capsular biosynthesis activation protein [K07781]
* fadD (EAM_1956): long-chain-fatty-acid--CoA ligase [K01897; EC 6.2.1.3]
* crp (EAM_3225): catabolite gene activator (cAMP receptor protein) [K10914]
* zur (EAM_0267): zinc uptake regulation protein [K09823]
* ribA (EAM_1865): GTP cyclohydrolase II [K01497; EC 3.5.4.25]
* ribD (EAM_0968): riboflavin biosynthesis protein RibD [includes: diaminohydroxyphosphoribosylaminopyrimidine deaminase; 5-amino-6-(5-phosphoribosylamino)uracil reductase] [K11752; EC 3.5.4.26, 1.1.1.193]
* EAM_1411: putative efflux pump outer membrane protein [K18139]
* mppA (EAM_1831): periplasmic murein peptide-binding protein [K15580]
* oppA (EAM_1897): periplasmic oligopeptide-binding protein [K15580]
* oppA2 (EAM_1898): periplasmic oligopeptide-binding protein [K15580]
* oppB (EAM_1896): oligopeptide transport permease protein [K15581]
* oppC (EAM_1895): oligopeptide transport permease protein [K15582]
* oppD (EAM_1894): oligopeptide transport ATP-binding protein [K15583]
* oppF (EAM_1893): oligopeptide transport ATP-binding protein [K10823]
* EAM_0920: ABC transporter, substrate-binding protein [K02035]
* ophA (EAM_1081): ABC transporter, substrate-binding protein [K02035]
* EAM_2100: ABC transporter, substrate-binding protein [K02035]
* EAM_0919: ABC transporter, permease protein [K02033]
* ophB (EAM_1082): putative oligopeptide ABC transporter, permease protein [K02033]
* EAM_2099: ABC transporter, permease protein [K02033]
* EAM_0918: ABC transporter, permease protein [K02034]
* ophC (EAM_1083): putative oligopeptide ABC transporter, permease protein [K02034]
* EAM_2098: ABC transporter, permease protein [K02034]
* EAM_0917: ABC transporter transporter, ATP-binding protein [K02031]
* EAM_1084: putative oligopeptide ABC transporter,ATP-binding protein [K02031]
* EAM_2097: ABC transporter ATP binding protein [K02031]
* EAM_0916: ABC transporter, ATP-binding protein [K02032]
* oxaA (EAM_3457): inner membrane protein [K03217]
* secE (EAM_0222): preprotein translocase SecE subunit [K03073]
* secG (EAM_3074): protein-export protein [K03075]
* secY (EAM_3178): preprotein translocase SecY subunit [K03076]
* EAM_0962: preprotein translocase subunit [K03210]
* secA (EAM_0707): preprotein translocase SecA subunit [K03070; EC 7.4.2.8]
* ftsY (EAM_3295): cell division protein [K03110]
* secB (EAM_0095): protein-export protein [K03071]
* ffh (EAM_2630): signal recognition particle protein [K03106; EC 3.6.5.4]
